A KEGG organism pathway
Organism: Bubalus kerabau (carabao) (Eukaryotes > Animals > Mammals > Artiodactyla)
The steps and any description are KEGG's general ones. This genome's genes are matched to them by orthology.
Only part of this genome's gene assignments is listed here.

Interactions and regulation (reference wiring, genes placed by orthology)
* Key: -> activation, -| inhibition, => induced expression, =| repressed expression, --- binding, -+- dissociation, ..> indirect effect, -/- lost interaction, ... state change.
* LFNG/MFNG/RFNG -> NOTCH1 group (NOTCH1, NOTCH2, NOTCH3, NOTCH4) (inhibition)
* NOTCH1 group -> DTX4 group (DTX4, DTX1, DTX2, DTX3L, DTX3)
* NOTCH1 group is linked to RBPJL/RBPJ/129627333 [RBPSUH] via Notch intracellular domain
* RBPJL/RBPJ/129627333 [RBPSUH] => HES1/HES5; PTCRA; HEY2/HEY1/HEYL
* RBPJL/RBPJ/129627333 [RBPSUH] --- SNW1/129622961 [SNW1]
* DLL1/DLL4/DLL3 -> NOTCH1 group
* JAG1/JAG2 -> NOTCH1 group (inhibition)
* ADAM17 -> NOTCH1 group
* NUMB/NUMBL -| NOTCH1 group
* ITCH -| NOTCH1 group (ubiquitination)
* the complex of APH1B/APH1A + PSEN1/PSEN2 + PSENEN + NCSTN -> NOTCH1 group
* CREBBP group (CREBBP, EP300, KAT2B, KAT2A) -> RBPJL/RBPJ/129627333 [RBPSUH]
* DVL3/DVL2/DVL1 -| NOTCH1 group
* SPEN -| RBPJL/RBPJ/129627333 [RBPSUH]
* the complex of HDAC2/HDAC1 + CTBP2/CTBP1 -| RBPJL/RBPJ/129627333 [RBPSUH]
* HES1 -| RBPJL/RBPJ/129627333 [RBPSUH]
* HDAC2/HDAC1 -| RBPJL/RBPJ/129627333 [RBPSUH]
* the complex of HDAC2/HDAC1 + NCOR2 -| RBPJL/RBPJ/129627333 [RBPSUH]
* ATXN1L/ATXN1 -| RBPJL/RBPJ/129627333 [RBPSUH]

Genes
* DVL3 (129643798): segment polarity protein dishevelled [K02353]
* DVL2 (129649368): segment polarity protein dishevelled [K02353]
* DVL1 (129653158): segment polarity protein dishevelled [K02353]
* NOTCH1 (129623720): Notch 1 [K02599]
* CTBP2 (129637006): C-terminal binding protein [K04496; EC 1.1.1.428]
* CTBP1 (129658185): C-terminal binding protein [K04496; EC 1.1.1.428]
* CREBBP (129637428): E1A/CREB-binding protein [K04498; EC 2.3.1.48]
* EP300 (129641838): E1A/CREB-binding protein [K04498; EC 2.3.1.48]
* PSEN1 (129621768): presenilin 1 [K04505; EC 3.4.23.-]
* PSEN2 (129652924): presenilin 2 [K04522; EC 3.4.23.-]
* ITCH (129625865): E3 ubiquitin-protein ligase Itchy [K05632; EC 2.3.2.26]
* LFNG (129637822): fringe [K05948; EC 2.4.1.222]
* MFNG (129646986): fringe [K05948; EC 2.4.1.222]
* RFNG (129648779): fringe [K05948; EC 2.4.1.222]
* DLL1 (129620260): delta [K06051]
* DLL4 (129621241): delta [K06051]
* DLL3 (129630921): delta [K06051]
* JAG1 (129625282): jagged-1 [K06052]
* RBPJL (129625994): recombining binding protein suppressor of hairless [K06053]
* 129627333: recombining binding protein suppressor of hairless [K06053]
* RBPJ (129657726): recombining binding protein suppressor of hairless [K06053]
* HES1 (129643710): hairy and enhancer of split 1 [K06054]
* HES5 (129654017): hairy and enhancer of split 5 [K06055]
* PTCRA (129647610): pre T-cell antigen receptor alpha [K06056]
* NUMB (129621771): numb [K06057]
* NUMBL (129631630): numb [K06057]
* DTX4 (129627719): deltex [K06058; EC 2.3.2.27]
* DTX1 (129629730): deltex [K06058; EC 2.3.2.27]
* DTX2 (129637451): deltex [K06058; EC 2.3.2.27]
* DTX3L (129643610): deltex [K06058; EC 2.3.2.27]
* DTX3 (129650286): deltex [K06058; EC 2.3.2.27]
* ADAM17 (129623472): disintegrin and metalloproteinase domain-containing protein 17 [K06059; EC 3.4.24.86]
* KAT2B (129644370): histone acetyltransferase [K06062; EC 2.3.1.48]
* KAT2A (129648978): histone acetyltransferase [K06062; EC 2.3.1.48]
* SNW1 (129621853): SNW domain-containing protein 1 [K06063]
* 129622961: SNW domain-containing protein 1 [K06063]
* NCOR2 (129630051): nuclear receptor co-repressor 2 [K06065]
* HDAC2 (129619781): histone deacetylase 1/2 [K06067; EC 3.5.1.98]
* HDAC1 (129646904): histone deacetylase 1/2 [K06067; EC 3.5.1.98]
* PSENEN (129632138): presenilin enhancer 2 [K06170]
* NCSTN (129654559): nicastrin [K06171]
* APH1B (129621353): gamma-secretase subunit APH-1 [K06172]
* APH1A (129654788): gamma-secretase subunit APH-1 [K06172]
* HEY2 (129619700): hairy and enhancer of split related with YRPW motif [K09091]
* HEY1 (129626838): hairy and enhancer of split related with YRPW motif [K09091]
* HEYL (129655646): hairy and enhancer of split related with YRPW motif [K09091]
* NOTCH2 (129654850): Notch 2 [K20994]
* NOTCH3 (129624451): Notch 3 [K20995]
* NOTCH4 (129645782): Notch 4 [K20996]
* JAG2 (129634074): jagged-2 [K21635]
* ATXN1L (129630804): ataxin-1 [K23616]
* ATXN1 (129645459): ataxin-1 [K23616]
* SPEN (129653181): Msx2-interacting protein [K25100]

Name of this pathway: Notch signaling pathway - Bubalus kerabau (carabao)
KEGG pathway bke04330
Class: Environmental Information Processing > Signal transduction
